Organism: Azonexus fungiphilus. Proteins placed by automatic annotation (unreviewed entries).

Sub-pathway: phosphatidylethanolamine from CDP-diacylglycerol
Step 2 of 2: phosphatidylserine decarboxylase (EC 4.1.1.65). Genes: psd (DFR40_0939, A0A495WJJ8)
  a 1,2-diacyl-sn-glycero-3-phospho-L-serine + H(+) = a 1,2-diacyl-sn-glycero-3-phosphoethanolamine + CO2 [RHEA:20828]

Pathway: phosphatidylethanolamine biosynthesis (phospholipid metabolism) in Azonexus fungiphilus.
